LOC104243915 targets
Nicotiana sylvestris, PlantRegMap

Genes with the motif in their promoter (921):
LOC104241543, LOC104212157, LOC104209970, LOC104215464, LOC104223927, LOC104218566, LOC104233482, LOC104239666, LOC104234933, LOC104215359, LOC104231081, LOC104231256, LOC104239253, LOC104230523, LOC104220313, LOC104239556, LOC104238701, LOC104247971, LOC104213398, LOC104227498, LOC104249102, LOC104214191, LOC104244570, LOC104227486, LOC104218495,
LOC104239006, LOC104226683, LOC104215282, LOC104237638, LOC104238174, LOC104216190, LOC104210206, LOC104218922, LOC104215227, LOC104245279, LOC104217476, LOC104230558, LOC104250144, LOC104247397, LOC104243831, LOC104228548, LOC104244569, LOC104217678, LOC104212543, LOC104213101, LOC104232850, LOC104245205, LOC104224734, LOC104234605, LOC104243030,
LOC104237753, LOC104214574, LOC104241678, LOC104225370, LOC104235496, LOC104248318, LOC104239131, LOC104228814, LOC104242408, LOC104236509, LOC104242683, LOC104218726, LOC104238151, LOC104242317, LOC104232224, LOC104231075, LOC104218734, LOC104219517, LOC104246634, LOC104222513, LOC104216245, LOC104228122, trnT, LOC104235314, LOC104246880,
LOC104247252, LOC104242702, LOC104233965, LOC104225137, LOC104239028, LOC104221847, LOC104223472, LOC104223047, LOC104215389, LOC104227907, LOC104231414, LOC104236605, LOC104231102, LOC104248503, LOC104246428, LOC104233570, LOC104224166, LOC104220644, LOC104246023, LOC104246755, LOC104214152, LOC104227723, LOC104216414, LOC104243511, NisyCp018,
LOC104245209, LOC104213085, LOC104222669, LOC104220642, LOC104214746, LOC104227928, LOC104234107, LOC104246968, LOC104210069, LOC104214875, LOC104238161, LOC104242293, LOC104220848, LOC104235574, LOC104220400, LOC104230698, LOC104240239, LOC104232774, LOC104244567, LOC104237667, LOC104250071, LOC104237472, LOC104218729, LOC104221266, LOC104232563,
LOC104246299, LOC104247091, LOC104229510, LOC104224958, LOC104217763, LOC104239213, LOC104222592, LOC104228620, LOC104211970, LOC104226255, LOC104222285, LOC104214299, LOC104215462, LOC104224885, LOC104238838, LOC104229917, LOC104212774, LOC104223968, LOC104230818, LOC104243271, LOC104220430, LOC104235181, LOC104217729, LOC104221912, LOC104214877,
LOC104231061, LOC104231365, LOC104211833, LOC104217481, LOC104235044, LOC104235621, LOC104210143, LOC104235972, LOC104225613, LOC104212465, LOC104245770, LOC104216043, LOC104234113, LOC104213072, LOC104216698, LOC104222809, LOC104232047, LOC104212593, LOC104237729, LOC104214254, LOC104229208, LOC104232498, LOC104242054, LOC104237090, LOC104249477,
LOC104249114, LOC104233064, LOC104210198, LOC104246670, LOC104228181, LOC104244027, LOC104239286, LOC104213642, LOC104238643, LOC104241762, LOC104229434, LOC104212414, LOC104210974, LOC104239557, LOC104221839, LOC104231429, LOC104235035, LOC104213186, LOC104221831, LOC104220479, LOC104250073, LOC104212549, LOC104233462, LOC104234816, LOC104249914,
LOC104224575, LOC104215332, LOC104215842, LOC104219052, LOC104217715, LOC104238732, LOC104237607, LOC104225817, LOC104243258, LOC104248715, LOC104211954, LOC104234637, LOC104219994, LOC104222944, LOC104214103, LOC104210237, LOC104228799, LOC104229269, LOC104247828, LOC104228057, LOC104228945, LOC104212122, LOC104226674, LOC104225283, LOC104225119,
LOC104250115, LOC104214567, LOC104231537, LOC104216013, LOC104233943, LOC104213581, LOC104246846, LOC104227192, LOC104243984, LOC104246432, LOC104241552, LOC104241152, LOC104212610, LOC104211483, LOC104227844, LOC104245591, LOC104234709, LOC104239768, LOC104211036, LOC104246935, LOC104230689, LOC104226651, LOC104242616, LOC104240435, LOC104237161,
LOC104218799, LOC104223057, LOC104214328, LOC104234122, LOC104216003, LOC104222458, LOC104240880, LOC104233932, LOC104219009, LOC104250161, LOC104248752, LOC104238991, LOC104245700, LOC104238477, LOC104238026, LOC104238998, LOC104221500, LOC104238883, LOC104229114, LOC104218052, LOC104216123, LOC104214073, LOC104222091, LOC104211476, LOC104217214,
LOC104236081, LOC104236254, LOC104216658, TRNAP-CGG, LOC104237429, LOC104214860, LOC104247618, LOC104231217, LOC104219277, LOC104245164, LOC104220885, LOC104239346, LOC104219406, LOC104232470, LOC104238035, LOC104249387, LOC104245104, LOC104233398, LOC104219202, LOC104232999, LOC104220780, LOC104244413, LOC104243470, LOC104221664, LOC104217578,
LOC104218897, LOC104219559, LOC104239012, LOC104227655, LOC104233025, LOC104226782, LOC104232945, atpF, LOC104241478, LOC104223168, TRNAL-UAA, LOC104235114, trnR, LOC104226136, LOC104250045, LOC104214023, LOC104217874, LOC104230135, LOC104224686, LOC104213547, LOC104216851, LOC104222645, LOC104241622, LOC104247553, LOC104236429,
LOC104228030, LOC104220962, LOC104241223, LOC104225308, LOC104246269, LOC104215186, LOC104238126, LOC104211485, NisyCp031, LOC104238139, LOC104239054, LOC104226221, LOC104243645, LOC104246145, LOC104225008, LOC104241066, LOC104228696, TRNAE-UUC, LOC104229739, LOC104218823, LOC104229460, LOC104221451, LOC104212382, LOC104243902, LOC104224053,
LOC104228857, LOC104244943, LOC104219087, LOC104220191, LOC104245860, LOC104227119, LOC104235000, LOC104222066, LOC104244113, LOC104220344, LOC104230501, LOC104222978, LOC104219749, LOC104227975, LOC104236876, LOC104245611, LOC104243388, LOC104226242, LOC104236314, LOC104224737, LOC104229766, LOC104233026, LOC104230373, LOC104210449, LOC104211924,
LOC104232107, LOC104220049, LOC104210944, LOC104235836, LOC104247750, LOC104248420, LOC104239593, LOC104223190, LOC104222162, LOC104230524, LOC104245110, LOC104238904, LOC104220159, LOC104244456, LOC104229326, LOC104223193, LOC104220370, LOC104218214, LOC104243830, LOC104227584, LOC104235117, LOC104233418, LOC104246723, LOC104241191, LOC104239879,
TRNAT-UGU, LOC104231396, LOC104224105, LOC104221238, LOC104232719, LOC104239058, LOC104225398, LOC104225791, LOC104212195, LOC104223634, LOC104225961, LOC104217688, LOC104233873, LOC104211232, LOC104222775, LOC104237473, LOC104227413, LOC104234260, LOC104240915, LOC104245590, LOC104240306, LOC104213458, LOC104218405, LOC104212582, LOC104212451,
LOC104213044, LOC104228619, LOC104239747, LOC104244258, LOC104232825, LOC104233063, LOC104229745, LOC104249069, LOC104211660, LOC104248060, LOC104225339, LOC104248161, LOC104230747, LOC104212437, LOC104234327, LOC104214615, LOC104231720, LOC104239709, LOC104242669, LOC104234002, LOC104229149, LOC104242853, LOC104244014, LOC104225862, LOC104216682,
LOC104228463, LOC104223045, LOC104213041, LOC104241147, LOC104214842, LOC104238100, LOC104211710, LOC104246984, LOC104232833, LOC104228492, LOC104228294, LOC104243767, LOC104233551, LOC104236366, LOC104226370, LOC104229456, LOC104233263, LOC104225543, LOC104226453, LOC104212564, LOC104232845, LOC104223771, LOC104220362, LOC104221085, LOC104224880,
LOC104243240, LOC104240626, LOC104247212, LOC104235943, LOC104212174, LOC104229345, LOC104237558, LOC104226012, LOC104215396, LOC104210410, LOC104248237, LOC104236526, LOC104214333, LOC104214217, LOC104234902, LOC104242200, LOC104242757, LOC104240660, LOC104220579, LOC104223712, LOC104247284, LOC104226795, LOC104227130, LOC104246595, LOC104220810,
LOC104226880, LOC104215397, LOC104239225, LOC104248860, LOC104224213, LOC104236644, LOC104237078, LOC104214975, LOC104217536, LOC104222340, LOC104231010, LOC104221512, LOC104220948, LOC104249405, LOC104215745, LOC104242435, LOC104237357, LOC104228771, LOC104248659, LOC104218449, LOC104237702, LOC104237866, LOC104229549, LOC104222257, LOC104218452,
LOC104238066, LOC104239311, LOC104225023, LOC104233073, LOC104222488, LOC104226301, LOC104243256, LOC104236882, LOC104220318, LOC104214946, LOC104235468, LOC104217256, LOC104210414, LOC104235031, LOC104234776, LOC104242733, LOC104220054, LOC104229505, LOC104240669, LOC104233968, LOC104228925, LOC104216325, LOC104214135, LOC104242141, LOC104220012,
LOC104235144, LOC104219426, LOC104228734, LOC104236708, LOC104244058, LOC104229987, LOC104245738, LOC104247997, LOC104236282, LOC104240570, LOC104247155, LOC104238680, LOC104210582, LOC104232002, LOC104234179, LOC104249333, LOC104248147, LOC104242259, LOC104211817, LOC104216984, LOC104248178, LOC104245420, LOC104243117, LOC104245662, LOC104216209,
LOC104231872, LOC104224729, LOC104247002, LOC104243118, LOC104228745, LOC104232486, LOC104249359, TRNAM-CAU, LOC104245920, LOC104236821, TRNAR-UCU, LOC104235651, LOC104230569, LOC104239242, LOC104209999, LOC104238322, LOC104238206, LOC104234814, LOC104233351, LOC104226792, LOC104224611, LOC104228418, LOC104220601, LOC104248496, LOC104225247,
LOC104245348, LOC104236912, LOC104212359, LOC104231504, LOC104246388, LOC104210169, LOC104225326, LOC104232482, LOC104227335, LOC104214872, LOC104244941, LOC104226869, LOC104240962, LOC104245043, LOC104235561, LOC104231138, LOC104228339, LOC104248187, LOC104244558, LOC104210971, LOC104242222, LOC104225695, LOC104246770, LOC104221144, LOC104210891,
LOC104212896, LOC104220888, LOC104211344, LOC104221079, LOC104226192, LOC104249808, LOC104231291, LOC104233562, LOC104213519, LOC104245609, LOC104248511, LOC104235142, LOC104236111, LOC104221789, LOC104215007, LOC104243473, LOC104228137, LOC104247518, LOC104237817, LOC104247144, LOC104215281, LOC104215409, LOC104247067, LOC104232009, LOC104226127,
LOC104215532, LOC104221045, LOC104216950, LOC104224389, LOC104211049, LOC104216054, TRNAI-AAU, LOC104221480, LOC104250051, LOC104242378, LOC104216589, LOC104239753, LOC104248507, LOC104236966, LOC104218933, LOC104249776, LOC104239212, TRNAI-UAU, LOC104241701, LOC104247362, LOC104226658, LOC104243901, LOC104230400, LOC104229228, LOC104216494,
LOC104221479, LOC104210824, LOC104248780, LOC104221059, LOC104215086, LOC104215972, LOC104232309, LOC104232355, LOC104232127, LOC104224679, LOC104236651, LOC104242887, LOC104212141, LOC104211335, LOC104240589, LOC104216888, LOC104225790, LOC104246759, LOC104248601, LOC104237698, LOC104230091, LOC104227630, LOC104231751, LOC104215383, LOC104229480,
LOC104235431, LOC104240977, LOC104237292, LOC104217483, LOC104231204, LOC104218822, LOC104223367, LOC104234706, LOC104217843, LOC104239252, LOC104223863, LOC104248219, LOC104210112, LOC104215123, LOC104243339, LOC104244559, LOC104229957, LOC104234803, LOC104249187, LOC104219127, LOC104212335, LOC104225806, LOC104229581, LOC104237304, LOC104244116,
LOC104234587, LOC104242952, LOC104224966, LOC104239622, LOC104243056, LOC104212242, LOC104236147, LOC104225883, LOC104229588, TRNAD-GUC, LOC104233241, LOC104238027, LOC104222946, LOC104233419, LOC104243162, LOC104217506, LOC104241539, LOC104216216, LOC104227117, LOC104234551, LOC104214454, LOC104226161, LOC104236793, LOC104234362, atpH,
LOC104216127, LOC104243665, LOC104221332, LOC104238049, LOC104234159, LOC104226920, LOC104214200, LOC104247620, LOC104222841, LOC104224713, LOC104245539, LOC104241443, LOC104227389, LOC104248599, LOC104237789, LOC104249871, LOC104214378, LOC104227261, LOC104237956, LOC104230624, LOC104220725, LOC104248861, LOC104226664, LOC104211989, LOC104238723,
LOC104216281, LOC104227289, LOC104218600, LOC104246043, LOC104231586, LOC104249406, LOC104239231, LOC104246803, LOC104244115, LOC104222581, LOC104222649, LOC104213746, LOC104222764, LOC104230920, LOC104236158, LOC104229600, LOC104242367, LOC104244082, LOC104244912, LOC104216254, LOC104241632, LOC104228712, LOC104250185, LOC104214529, LOC104220280,
LOC104222315, LOC104214930, LOC104223020, LOC104238959, LOC104234289, LOC104216078, LOC104220319, LOC104234864, LOC104213579, LOC104237065, LOC104246865, LOC104234445, LOC104211109, LOC104223481, LOC104229251, LOC104237001, LOC104214025, LOC104241315, LOC104214444, LOC104240835, LOC104250127, LOC104243745, LOC104212031, LOC104218792, LOC104210099,
LOC104220933, LOC104230743, LOC104237815, LOC104230266, LOC104229214, LOC104227553, LOC104235177, LOC104215193, LOC104215402, LOC104222373, LOC104215477, LOC104236631, LOC104216295, LOC104233908, LOC104220544, LOC104225508, LOC104243300, LOC104233392, LOC104236692, LOC104244266, LOC104210200, LOC104241936, LOC104227752, LOC104250180, LOC104225880,
LOC104215614, LOC104247727, LOC104228636, LOC104230965, LOC104241024, LOC104236618, LOC104223852, LOC104222384, LOC104242715, LOC104227587, LOC104239057, LOC104213484, LOC104213934, LOC104242597, LOC104214771, LOC104231108, LOC104248397, LOC104246154, LOC104248937, LOC104211463, LOC104219460, LOC104249820, LOC104223977, LOC104249947, LOC104233578,
LOC104238225, LOC104224343, LOC104214616, LOC104248557, LOC104213569, LOC104244200, LOC104215525, LOC104238942, TRNAN-GUU, LOC104242423, LOC104237834, LOC104233568, LOC104217596, LOC104225919, LOC104235050, LOC104219482, LOC104235373, LOC104218722, LOC104223138, LOC104218675, LOC104238937, LOC104215961, LOC104211120, LOC104249491, LOC104221048,
LOC104245924, LOC104217945, LOC104240853, LOC104237326, LOC104213032, LOC104244663, LOC104217510, LOC104240471, LOC104242744, LOC104222878, LOC104230225, LOC104236718, LOC104226887, LOC104230431, LOC104245500, LOC104212034, LOC104219433, LOC104228095, LOC104246573, LOC104217583, LOC104250032
